# Mismatch repair - Bordetella hinzii
KEGG pathway bhz03430
Organism: Bordetella hinzii (Prokaryotes > Bacteria > Betaproteobacteria > Bordetella)
Projected from a reference pathway through KEGG orthologs, so not all of it need apply to this organism.
Class: Genetic Information Processing > Replication and repair

Genes
mutS (ACR54_01194): DNA mismatch repair protein MutS [K03555]
mutL (ACR54_03824): DNA mismatch repair protein MutL [K03572]
pcrA (ACR54_01266): ATP-dependent DNA helicase PcrA [K03657; EC 5.6.2.4]
uvrD (ACR54_01914): DNA helicase II [K03657; EC 5.6.2.4]
xseA (ACR54_02832): Exodeoxyribonuclease 7 large subunit [K03601; EC 3.1.11.6]
xseB (ACR54_02934): Exodeoxyribonuclease 7 small subunit [K03602; EC 3.1.11.6]
recJ (ACR54_01963): Single-stranded-DNA-specific exonuclease RecJ [K07462; EC 3.1.-.-]
ssb_1 (ACR54_00088): Single-stranded DNA-binding protein [K03111]
ssb_2 (ACR54_00568): Single-stranded DNA-binding protein [K03111]
dnaE (ACR54_03003): DNA polymerase III subunit alpha [K02337; EC 2.7.7.7]
dnaN (ACR54_04614): DNA polymerase III subunit beta [K02338; EC 2.7.7.7]
dnaX_1 (ACR54_01569): DNA polymerase III subunit tau [K02343; EC 2.7.7.7]
holA (ACR54_03517): DNA polymerase III subunit delta [K02340; EC 2.7.7.7]
dnaX_2 (ACR54_02604): DNA polymerase III subunit tau [K02341; EC 2.7.7.7]
polC (ACR54_03544): DNA polymerase III PolC-type [K02342; EC 2.7.7.7]
dnaQ (ACR54_04013): DNA polymerase III subunit epsilon [K02342; EC 2.7.7.7]
holC (ACR54_03285): DNA polymerase III subunit chi [K02339; EC 2.7.7.7]
ligA (ACR54_03353): DNA ligase [K01972; EC 6.5.1.2]
dpnM (ACR54_01843): Modification methylase DpnIIA [K06223; EC 2.1.1.72]
